Propanoate degradation in Candidatus Marinarcus aquaticus

Class: Organic acid metabolism. Proteins placed by automatic annotation (unreviewed entries).

Member: aconitate hydratase (EC 4.2.1.3); 2-methylisocitrate dehydratase (EC 4.2.1.99). Genes: CRV04_02100 (A0A4Q0XX09)
  citrate = D-threo-isocitrate [RHEA:10336]
  (2S,3R)-3-hydroxybutane-1,2,3-tricarboxylate = 2-methyl-cis-aconitate + H2O [RHEA:17941]
Member: methylisocitrate lyase (EC 4.1.3.30). Genes: prpB (CRV04_08620, A0A4Q0XQH0)
  (2S,3R)-3-hydroxybutane-1,2,3-tricarboxylate = pyruvate + succinate [RHEA:16809]
